Glutathione biosynthesis in Micractinium conductrix

Class: Sulfur metabolism. Proteins placed by automatic annotation (unreviewed entries).

Sub-pathway: glutathione from L-cysteine and L-glutamate
Step 2 of 2: glutathione synthase (EC 6.3.2.3). Genes: C2E20_5524 (A0A2P6VAQ7)
  gamma-L-glutamyl-L-cysteine + glycine + ATP = glutathione + ADP + phosphate + H(+) [RHEA:13557]

Not placed at a step:
Other members. Genes: C2E20_4951 (A0A2P6VCB4)
